A KEGG organism pathway
Organism: Klebsiella huaxiensis (Prokaryotes > Bacteria > Enterobacteria > Klebsiella)
Genes are placed on KEGG's reference pathway by orthology. The organism may not use every step.

Reactions:
* Malonyl-CoA + Acyl-carrier protein => Malonyl-[acyl-carrier protein]. Malonyl-CoA + Acyl-carrier protein <=> CoA + Malonyl-[acyl-carrier protein] (R01626, EC 2.3.1.39). Catalysed by [acyl-carrier-protein] S-malonyltransferase: fabD (DA718_17225).
* Apo-[acyl-carrier protein] => Acyl-carrier protein. CoA + Apo-[acyl-carrier protein] <=> Adenosine 3',5'-bisphosphate + Acyl-carrier protein (R01625, EC 2.7.8.7). Catalysed by holo-[acyl-carrier protein] synthase: DA718_07260; enterobactin synthetase component D / holo-[acyl-carrier protein] synthase: entD (DA718_20515).

Other genes on the map:
* /: holo-[acyl-carrier protein] synthase [EC:6.3.2.14 2.7.8.7]
* DA718_01825: acyl carrier protein [K02078]
* DA718_01830: acyl carrier protein [K02078]
* DA718_06100: acyl carrier protein [K02078]
* DA718_17215: acyl carrier protein [K02078]

This pathway is Mycolic acid biosynthesis - Klebsiella huaxiensis.
KEGG pathway klw00074
Class: Metabolism > Lipid metabolism
